Pentose phosphate pathway - Halogeometricum borinquense
KEGG pathway hbo00030
Organism: Halogeometricum borinquense (Prokaryotes > Archaea > Methanobacteriota > Halogeometricum)
Projected from a reference pathway through KEGG orthologs, so not all of it need apply to this organism.
Class: Metabolism > Carbohydrate metabolism

[Semi-phosphorylative Entner-Doudoroff pathway, gluconate => glycerate-3P (module M00308, complete in this genome)]
1) D-Gluconic acid => 2-Dehydro-3-deoxy-D-gluconate. D-Gluconic acid <=> 2-Dehydro-3-deoxy-D-gluconate + H2O (R01538, EC 4.2.1.140). Catalysed by gluconate/galactonate dehydratase: Hbor_17420.
2) 2-Dehydro-3-deoxy-D-gluconate => 2-Dehydro-3-deoxy-6-phospho-D-gluconate. ATP + 2-Dehydro-3-deoxy-D-gluconate <=> ADP + 2-Dehydro-3-deoxy-6-phospho-D-gluconate (R01541, EC 2.7.1.178). Catalysed by 2-dehydro-3-deoxyglucono/galactono-kinase: Hbor_26610.
3) 2-Dehydro-3-deoxy-6-phospho-D-gluconate <=> D-Glyceraldehyde 3-phosphate + Pyruvate (R05605, EC 4.1.2.14, 4.1.2.55). Catalysed by 2-dehydro-3-deoxyphosphogluconate aldolase / (4S)-4-hydroxy-2-oxoglutarate aldolase: Hbor_21830.
4) D-Glyceraldehyde 3-phosphate => 3-Phospho-D-glyceroyl phosphate. D-Glyceraldehyde 3-phosphate + Orthophosphate + NAD+ <=> 3-Phospho-D-glyceroyl phosphate + NADH + H+ (R01061, EC 1.2.1.12, 1.2.1.59). Catalysed by glyceraldehyde 3-phosphate dehydrogenase (phosphorylating): Hbor_27020; glyceraldehyde-3-phosphate dehydrogenase (NAD(P)+) (phosphorylating): Hbor_26990. Alternatively: D-Glyceraldehyde 3-phosphate + Orthophosphate + NADP+ <=> 3-Phospho-D-glyceroyl phosphate + NADPH + H+ (R01063, EC 1.2.1.59). Catalysed by glyceraldehyde-3-phosphate dehydrogenase (NAD(P)+) (phosphorylating): Hbor_26990.
5) 3-Phospho-D-glyceroyl phosphate => 3-Phospho-D-glycerate. ATP + 3-Phospho-D-glycerate <=> ADP + 3-Phospho-D-glyceroyl phosphate (R01512, EC 2.7.2.3). Catalysed by phosphoglycerate kinase: Hbor_27010.

[Pentose phosphate pathway, oxidative phase, glucose-6P => ribulose-5P (module M00006, partly present)]
1) beta-D-Glucose 6-phosphate => D-Glucono-1,5-lactone 6-phosphate. beta-D-Glucose 6-phosphate + NAD+ <=> D-Glucono-1,5-lactone 6-phosphate + NADH + H+ (R10907, EC 1.1.1.388). Catalysed by NAD+ dependent glucose-6-phosphate dehydrogenase: Hbor_27280.
2) D-Glucono-1,5-lactone 6-phosphate => 6-Phospho-D-gluconate. Reaction R02035. No gene is listed for this step.
3) 6-Phospho-D-gluconate => D-Ribulose 5-phosphate. 6-Phospho-D-gluconate + NADP+ <=> D-Ribulose 5-phosphate + CO2 + NADPH + H+ (R01528, EC 1.1.1.44). Catalysed by 6-phosphogluconate dehydrogenase: Hbor_03760. Alternatively: 6-Phospho-D-gluconate + NAD+ <=> D-Ribulose 5-phosphate + CO2 + NADH + H+ (R10221, EC 1.1.1.343). Catalysed by 6-phosphogluconate dehydrogenase: Hbor_03760.

[Further reactions]
* D-Ribulose 5-phosphate <=> D-Ribose 5-phosphate. D-Ribose 5-phosphate <=> D-Ribulose 5-phosphate (R01056, EC 5.3.1.6). Catalysed by ribose 5-phosphate isomerase A: Hbor_00450.
* D-Fructose 6-phosphate <=> alpha-D-Glucose 6-phosphate. alpha-D-Glucose 6-phosphate <=> D-Fructose 6-phosphate (R13199, EC 5.3.1.9). Catalysed by glucose-6-phosphate isomerase: Hbor_05630.
* alpha-D-Glucose 6-phosphate <=> beta-D-Glucose 6-phosphate (R02739, EC 5.3.1.9). Catalysed by glucose-6-phosphate isomerase: Hbor_05630.
* D-Fructose 1,6-bisphosphate <=> D-Glyceraldehyde 3-phosphate. D-Fructose 1,6-bisphosphate <=> Glycerone phosphate + D-Glyceraldehyde 3-phosphate (R01068, EC 4.1.2.13). Catalysed by fructose-bisphosphate aldolase, class II: Hbor_17380; fructose-bisphosphate aldolase / 2-amino-3,7-dideoxy-D-threo-hept-6-ulosonate synthase: Hbor_24270.
* D-Ribose 5-phosphate <=> 5-Phospho-alpha-D-ribose 1-diphosphate. ATP + D-Ribose 5-phosphate <=> AMP + 5-Phospho-alpha-D-ribose 1-diphosphate (R01049, EC 2.7.6.1). Catalysed by ribose-phosphate pyrophosphokinase: Hbor_29570.
* D-Glyceraldehyde => D-Glycerate. D-Glyceraldehyde + H2O + Oxidized ferredoxin <=> D-Glycerate + H+ + Reduced ferredoxin (R08571, EC 1.2.7.5). Catalysed by aldehyde:ferredoxin oxidoreductase: Hbor_06240, Hbor_26060, Hbor_31050.
* D-Fructose 1,6-bisphosphate => D-Fructose 6-phosphate. D-Fructose 1,6-bisphosphate + H2O <=> D-Fructose 6-phosphate + Orthophosphate (R00762, EC 3.1.3.11). Catalysed by fructose-1,6-bisphosphatase I: Hbor_17930.
* alpha-D-Glucose 6-phosphate <=> beta-D-Fructose 6-phosphate (R02740, EC 5.3.1.9). Catalysed by glucose-6-phosphate isomerase: Hbor_05630.
* D-Glycerate => 2-Phospho-D-glycerate. D-Glycerate + ATP <=> 2-Phospho-D-glycerate + ADP (R08572, EC 2.7.1.165). Catalysed by glycerate 2-kinase: Hbor_16760.
* D-Glucose => D-Glucono-1,5-lactone. D-Glucose + Quinone <=> D-Glucono-1,5-lactone + Hydroquinone (R00305, EC 1.1.5.9). Catalysed by glucose dehydrogenase: Hbor_19320.
* D-Ribose <=> D-Ribose 5-phosphate. ATP + D-Ribose <=> ADP + D-Ribose 5-phosphate (R01051, EC 2.7.1.15). Catalysed by ribokinase: Hbor_34590.
* alpha-D-Ribose 1-phosphate <=> D-Ribose 5-phosphate (R01057, EC 5.4.2.2, 5.4.2.7). Catalysed by phosphomannomutase / phosphoglucomutase: Hbor_02570; phosphopentomutase: Hbor_18320.
* 2-Deoxy-D-ribose 1-phosphate <=> 2-Deoxy-D-ribose 5-phosphate (R02749, EC 5.4.2.7). Catalysed by phosphopentomutase: Hbor_18320.
* 2-Deoxy-D-ribose 5-phosphate <=> D-Glyceraldehyde 3-phosphate. 2-Deoxy-D-ribose 5-phosphate <=> D-Glyceraldehyde 3-phosphate + Acetaldehyde (R01066, EC 4.1.2.4). Catalysed by deoxyribose-phosphate aldolase: Hbor_09700.
* Deoxyribose <=> 2-Deoxy-D-ribose 5-phosphate. 2-Deoxy-D-ribose 5-phosphate + ADP <=> Deoxyribose + ATP (R02750, EC 2.7.1.15). Catalysed by ribokinase: Hbor_34590.
* D-Ribose 1,5-bisphosphate <=> D-Ribulose 1,5-bisphosphate (R10555, EC 5.3.1.29). Catalysed by ribose 1,5-bisphosphate isomerase: Hbor_21590.
* alpha-D-Ribose 1-phosphate => D-Ribose 1,5-bisphosphate. alpha-D-Ribose 1-phosphate + ATP <=> D-Ribose 1,5-bisphosphate + ADP (R13089, EC 2.7.1.239). Catalysed by alpha-D-ribose-1-phosphate 5-kinase (ATP): Hbor_09670.

[Other genes on the map]
* Hbor_22720: glucose 1-dehydrogenase [K22969; EC 1.1.1.47]

[Modules complete in this genome]
* PRPP biosynthesis, ribose-5P => PRPP (M00005)
* Semi-phosphorylative Entner-Doudoroff pathway, gluconate => glycerate-3P (M00308)
* Pentose bisphosphate pathway (nucleoside degradation), archaea, nucleoside/NMP => 3-PGA/glycerone phosphate (M00968)
